AGORA2 Intestinimonas massiliensis DSM 100417: Reactions with no subsystem
Organism: Intestinimonas massiliensis DSM 100417
1 reaction.

1. bio1
   0.0071953 10-Formyltetrahydrofolate + 0.0071953 2-Demethylmenaquinone 8 + 0.0071953 5-Methyltetrahydrofolate + 0.0071953 acyl carrier protein + 0.0030956 Peptidoglycan polymer (n subunits) + 0.0071953 Adenosylcobalamin + 0.26756 L-alanine + 0.0071953 S-Adenosyl-L-methionine + 0.1934 L-arginine + 0.14833 L-asparagine + 0.14833 L-aspartate + 41.2914 ATP + 0.0071953 Biotin + 0.0071953 calcium(2+) + 0.0071953 Chloride + 0.025117 cardiolipin (tetraoctadecanoyl, n-C18:0) + 0.0071953 Coenzyme A + 0.0071953 Co2+ + 0.026124 CTP + 0.0071953 Cu2+ + 0.056954 L-cysteine + 0.01056 dATP + 0.01631 dCTP + 0.01631 dGTP + DNA replication + 0.01056 dTTP + 0.0071953 Flavin adenine dinucleotide oxidized + 0.0071953 Fe2+ + 0.0071953 Fe3+ + 0.0071953 FMN + 0.261 L-glutamine + 0.261 L-glutamate + 0.40933 Glycine + 0.0030956 glycerol teichoic acid (n=45), linked, unsubstituted + 0.0030956 glycerol teichoic acid (n=45), linked, D-ala substituted + 0.0030956 glycerol teichoic acid (n=45), linked, glucose substituted + 0.0071953 Reduced glutathione + 0.042403 GTP + 41.257 proton + 0.081948 L-histidine + 0.27043 L-isoleucine + 0.0071953 potassium + 0.34746 L-leucine + 0.3237 L-lysine + 0.1135 L-methionine + 0.0071953 magnesium + 0.0071953 Mn2+ + 0.0071953 Menaquinone 8 + 0.0071953 Nicotinamide adenine dinucleotide + 0.0071953 Nicotinamide adenine dinucleotide phosphate + 0.025117 phosphatidylethanolamine (dioctadecanoyl, n-C18:0) + 0.025117 Phosphatidylglycerol (dioctadecanoyl, n-C18:0) + 0.17619 L-phenylalanine + 0.0071953 Protoheme + 0.16103 L-proline + Protein biosynthesis + 0.0071953 Putrescine + 0.0071953 Pyridoxal 5-phosphate + 0.0071953 Ubiquinone-8 + 0.0071953 Riboflavin + RNA transcription + 0.21675 L-serine + 0.0071953 Siroheme + 0.0071953 sulfate + 0.0071953 Spermidine + 0.0030956 Stearoyllipoteichoic acid (n=24), linked, unsubstituted + 0.0030956 Stearoyllipoteichoic acid (n=24), linked, N-acetyl-D-glucosamine + 0.0030956 Stearoyllipoteichoic acid (n=24), linked, D-alanine substituted + 0.0030956 Stearoyllipoteichoic acid (n=24), linked, glucose substituted + 0.0030956 minor teichoic acid (acetylgalactosamine glucose phosphate, n=30) + 0.0071953 5,6,7,8-Tetrahydrofolate + 0.0071953 Thiamine diphosphate + 0.18684 L-threonine + 0.054496 L-tryptophan + 0.11104 L-tyrosine + 0.0071953 UDP-N-acetyl-alpha-D-glucosamine(2-) + 0.0030956 Undecaprenyl diphosphate + 0.001806 UDP-D-glucuronate + 0.028225 UTP + 0.30772 L-valine + 0.0071953 Zinc => 0.012382 Peptidoglycan polymer (n-1 subunits) + 41.257 ADP + 0.0071953 apoprotein + Produced biomass + 0.0071953 Cobinamide + 0.0071953 5,6-Dimethylbenzimidazole + 45.354 Water + 41.2498 hydrogenphosphate + 0.18489 Diphosphate  (cytoplasm)